MicroRNAs in cancer - Lemur catta (Ring-tailed lemur)
KEGG pathway lcat05206
Organism: Lemur catta (Ring-tailed lemur) (Eukaryotes > Animals > Mammals > Primates)
Genes are placed on KEGG's reference pathway by orthology. The organism may not use every step.
Class: Human Diseases > Cancer: overview

## Genes
* WNT3 (123620561): proto-oncogene Wnt-3 [K00312]
* WNT3A (123648839): protein Wnt-3a [K00312]
* HMOX1 (123639320): heme oxygenase 1 [K00510; EC 1.14.14.18]
* DNMT1 (123634986): DNA (cytosine-5)-methyltransferase 1 isoform X1 [K00558; EC 2.1.1.37]
* PIK3CB (123629856): phosphatidylinositol 4,5-bisphosphate 3-kinase catalytic subunit beta isoform isoform X1 [K00922; EC 2.7.1.153]
* PIK3CA (123630278): phosphatidylinositol 4,5-bisphosphate 3-kinase catalytic subunit alpha isoform [K00922; EC 2.7.1.153]
* PIK3CD (123634506): phosphatidylinositol 4,5-bisphosphate 3-kinase catalytic subunit delta isoform [K00922; EC 2.7.1.153]
* PTEN (123650328): phosphatidylinositol 3,4,5-trisphosphate 3-phosphatase and dual-specificity protein phosphatase PTEN [K01110; EC 3.1.3.16, 3.1.3.48, 3.1.3.67]
* PLCG1 (123622735): 1-phosphatidylinositol 4,5-bisphosphate phosphodiesterase gamma-1 isoform X1 [K01116; EC 3.1.4.11]
* PLAU (123650284): urokinase-type plasminogen activator [K01348; EC 3.4.21.73]
* MMP9 (123622569): matrix metalloproteinase-9 [K01403; EC 3.4.24.35]
* GLS2 (123639638): glutaminase liver isoform, mitochondrial isoform X1 [K01425; EC 3.5.1.2]
* GLS (123643620): glutaminase kidney isoform, mitochondrial isoform X1 [K01425; EC 3.5.1.2]
* APC2 (123632363): adenomatous polyposis coli protein 2 isoform X1 [K02085]
* APC (123648419): adenomatous polyposis coli protein [K02085]
* CDK6 (123647595): cyclin-dependent kinase 6 isoform X1 [K02091; EC 2.7.11.22]
* BCL2 (123621883): apoptosis regulator Bcl-2 [K02161]
* CASP3 (123638644): caspase-3 isoform X1 [K02187; EC 3.4.22.56]
* FZD3 (123626527): frizzled-3 isoform X1 [K02329]
* 123628160: induced myeloid leukemia cell differentiation protein Mcl-1-like [K02539]
* MCL1 (123633922): induced myeloid leukemia cell differentiation protein Mcl-1 isoform X1 [K02539]
* NFKB1 (123627206): nuclear factor NF-kappa-B p105 subunit isoform X1 [K02580]
* NOTCH1 (123646691): Notch 1 [K02599]
* 123634187: phosphatidylinositol 3-kinase regulatory subunit gamma [K02649]
* PIK3R2 (123639706): phosphatidylinositol 3-kinase regulatory subunit beta [K02649]
* PIK3R1 (123648578): phosphatidylinositol 3-kinase regulatory subunit alpha isoform X1 [K02649]
* PRKCA (123621118): protein kinase C alpha type isoform X1 [K02677; EC 2.7.11.13]
* HRAS (123642937): GTPase HRas isoform X1 [K02833]
* SOS1 (123636823): son of sevenless homolog 1 isoform X1 [K03099]
* SOS2 (123649468): son of sevenless homolog 2 [K03099]
* PDGFA (123632534): platelet-derived growth factor subunit A isoform X1 [K04359]
* EGFR (123647442): epidermal growth factor receptor isoform X1 [K04361; EC 2.7.10.1]
* PDGFRA (123624835): platelet-derived growth factor receptor alpha [K04363; EC 2.7.10.1]
* GRB2 (123650792): growth factor receptor-bound protein 2 [K04364]
* RAF1 (123638125): RAF proto-oncogene serine/threonine-protein kinase isoform X1 [K04366; EC 2.7.11.1]
* MAP2K1 (123631625): dual specificity mitogen-activated protein kinase kinase 1 [K04368; EC 2.7.12.2]
* MAP2K2 (123633879): dual specificity mitogen-activated protein kinase kinase 2 [K04369; EC 2.7.12.2]
* MAPK1 (123626228): mitogen-activated protein kinase 1 [K04371; EC 2.7.11.24]
* MAPK3 (123632778): mitogen-activated protein kinase 3 isoform X1 [K04371; EC 2.7.11.24]
* MYC (123644625): myc proto-oncogene protein [K04377]
* STMN1 (123634382): stathmin isoform X1 [K04381]
* CRK (123620702): adapter molecule crk isoform X1 [K04438]
* CRKL (123626242): crk-like protein isoform X1 [K04438]
* RPS6KA5 (123645483): ribosomal protein S6 kinase alpha-5 isoform X1 [K04445; EC 2.7.11.1]
* TP53 (123650900): cellular tumor antigen p53 [K04451]
* MAPK7 (123621221): mitogen-activated protein kinase 7 isoform X1 [K04464; EC 2.7.11.24]
* CREBBP (123632318): CREB-binding protein isoform X1 [K04498; EC 2.3.1.48]
* EP300 (123640316): histone acetyltransferase p300 [K04498; EC 2.3.1.48]
* CCND1 (123642799): G1/S-specific cyclin-D1 isoform X1 [K04503]
* RHOA (123623278): transforming protein RhoA [K04513]
* 123643616: transforming protein RhoA-like [K04513]
* ROCK1 (123621906): rho-associated protein kinase 1 [K04514; EC 2.7.11.39]
* BMPR2 (123643872): bone morphogenetic protein receptor type-2 [K04671; EC 2.7.11.30]
* STAT3 (123620960): signal transducer and activator of transcription 3 isoform X1 [K04692]
* SOCS1 (123632381): suppressor of cytokine signaling 1 [K04694]
* PIM1 (123631841): serine/threonine-protein kinase pim-1 isoform X1 [K04702; EC 2.7.11.1]
* ATM (123641731): serine-protein kinase ATM [K04728; EC 2.7.11.1]
* ERBB2 (123620839): receptor tyrosine-protein kinase erbB-2 isoform X1 [K05083; EC 2.7.10.1]
* ERBB3 (123639666): receptor tyrosine-protein kinase erbB-3 [K05084; EC 2.7.10.1]
* PDGFRB (123638073): platelet-derived growth factor receptor beta isoform X1 [K05089; EC 2.7.10.1]
* FGFR3 (123622909): fibroblast growth factor receptor 3 isoform X1 [K05094; EC 2.7.10.1]
* MET (123646854): hepatocyte growth factor receptor isoform X1 [K05099; EC 2.7.10.1]
* VEGFA (123631928): vascular endothelial growth factor A [K05448]
* EFNA2 (123632816): ephrin-A2 [K05462]
* EFNA3 (123634049): ephrin-A3 isoform X1 [K05462]
* EFNA4 (123634050): ephrin-A4 isoform X1 [K05462]
* EFNA1 (123634052): ephrin-A1 isoform X1 [K05462]
* EFNA5 (123648052): ephrin-A5 [K05462]
* ABCB1 (123647733): ATP-dependent translocase ABCB1 [K05658; EC 7.6.2.2]
* ABCC1 (123632416): multidrug resistance-associated protein 1 [K05665; EC 7.6.2.3]
* PAK4 (123624353): serine/threonine-protein kinase PAK 4 isoform X1 [K05734; EC 2.7.11.1]
* RDX (123641723): radixin isoform X1 [K05762]
* PLCG2 (123625473): 1-phosphatidylinositol 4,5-bisphosphate phosphodiesterase gamma-2 [K05859; EC 3.1.4.11]
* CDC25B (123622553): M-phase inducer phosphatase 2 [K05866; EC 3.1.3.48]
* CDC25C (123637817): M-phase inducer phosphatase 3 isoform X1 [K05867; EC 3.1.3.48]
* 123630240: histone deacetylase 1-like [K06067; EC 3.5.1.98]
* HDAC2 (123633182): histone deacetylase 2 [K06067; EC 3.5.1.98]
* 123634666: LOW QUALITY PROTEIN: histone deacetylase 1-like [K06067; EC 3.5.1.98]
* HDAC1 (123635833): histone deacetylase 1 [K06067; EC 3.5.1.98]
* TNXB (123631770): tenascin-X [K06252]
* TNN (123634827): tenascin-N [K06252]
* TNR (123635275): tenascin-R isoform X1 [K06252]
* TNC (123646646): tenascin isoform X1 [K06252]
* CD44 (123642590): CD44 antigen isoform X1 [K06256]
* SHC1 (123634038): SHC-transforming protein 1 isoform X1 [K06279]
* ITGA5 (123639686): integrin alpha-5 [K06484]
* ITGB3 (123620572): integrin beta-3 isoform X1 [K06493]
* ABL1 (123646592): tyrosine-protein kinase ABL1 isoform X1 [K06619; EC 2.7.10.2]
* E2F3 (123638325): transcription factor E2F3 isoform X1 [K06620]
* 123645633: cyclin-dependent kinase inhibitor 2A [K06621]
* CDKN1B (123639989): cyclin-dependent kinase inhibitor 1B [K06624]
* CDKN1A (123632883): cyclin-dependent kinase inhibitor 1 [K06625]
* CCNE1 (123624519): G1/S-specific cyclin-E1 isoform X1 [K06626]
* CCNE2 (123644579): G1/S-specific cyclin-E2 isoform X1 [K06626]
* 123627975: E3 ubiquitin-protein ligase Mdm2-like [K06643; EC 2.3.2.27]
* MDM2 (123639534): E3 ubiquitin-protein ligase Mdm2 isoform X1 [K06643; EC 2.3.2.27]
* CDC25A (123623323): M-phase inducer phosphatase 1 isoform X1 [K06645; EC 3.1.3.48]
* IRS2 (123648877): insulin receptor substrate 2 [K07187]
* MTOR (123634479): serine/threonine-protein kinase mTOR [K07203; EC 2.7.11.1]
* RPTOR (123650672): regulatory-associated protein of mTOR isoform X1 [K07204]
* IKBKB (123626609): inhibitor of nuclear factor kappa-B kinase subunit beta isoform X1 [K07209; EC 2.7.11.10]
* 123636812: cytochrome P450 1B1 [K07410; EC 1.14.14.1]
* 123622312: LOW QUALITY PROTEIN: 1,25-dihydroxyvitamin D(3) 24-hydroxylase, mitochondrial [K07436; EC 1.14.15.16]
* VIM (123625662): vimentin [K07606]
* KRAS (123639921): GTPase KRas [K07827]
* NRAS (123635081): GTPase NRas [K07828]
* MMP16 (123644727): matrix metalloproteinase-16 [K07996; EC 3.4.24.-]
* EZR (123633419): ezrin isoform X1 [K08007]
* DDIT4 (123650376): DNA damage-inducible transcript 4 protein [K08270]
* ST14 (123641165): suppressor of tumorigenicity 14 protein [K08670; EC 3.4.21.109]
* HMGA2 (123639550): high mobility group protein HMGI-C isoform X1 [K09283]
* HOXD10 (123643495): homeobox protein Hox-D10 [K09295]
* ZEB1 (123639870): zinc finger E-box-binding homeobox 1 isoform X1 [K09299]
* E2F2 (123634427): transcription factor E2F2 isoform X1 [K09389]
* RASSF1 (123623239): ras association domain-containing protein 1 isoform X1 [K09850]
* MDM4 (123627105): protein Mdm4 isoform X1 [K10127]
* SERPINB5 (123621677): serpin B5 [K10139]
* CCNG1 (123637994): cyclin G1 [K10145]
* TP63 (123630383): tumor protein 63 isoform X1 [K10149]
* CCND2 (123640152): G1/S-specific cyclin-D2 [K10151]
* TPM1 (123630671): tropomyosin alpha-1 chain isoform X1 [K10373]
* UBE2I (123631439): SUMO-conjugating enzyme UBC9 [K10577]
* BRCA1 (123620994): breast cancer type 1 susceptibility protein isoform X1 [K10605; EC 2.3.2.27]
* HDAC5 (123621017): histone deacetylase 5 isoform X1 [K11406; EC 3.5.1.98]
* HDAC4 (123643215): histone deacetylase 4 isoform X1 [K11406; EC 3.5.1.98]
* SIRT1 (123649770): NAD-dependent protein deacetylase sirtuin-1 isoform X1 [K11411; EC 2.3.1.286]
* EZH2 (123647560): histone-lysine N-methyltransferase EZH2 isoform X1 [K11430; EC 2.1.1.356]
* BMI1 (123625943): polycomb group RING finger protein 4 [K11459]
* DICER1 (123644916): endoribonuclease Dicer [K11592; EC 3.1.26.-]
* PTGS2 (123626853): prostaglandin G/H synthase 2 [K11987; EC 1.14.99.1]
* TRIM71 (123627769): E3 ubiquitin-protein ligase TRIM71 [K12035; EC 2.3.2.27]
* MARCKS (123633181): myristoylated alanine-rich C-kinase substrate [K12561]
* HNRNPK (123645771): heterogeneous nuclear ribonucleoprotein K isoform X1 [K12886]
* TGFB2 (123626839): transforming growth factor beta-2 proprotein isoform X1 [K13376]
* SLC7A1 (123648875): high affinity cationic amino acid transporter 1 isoform X1 [K13863]
* BAK1 (123632819): bcl-2 homologous antagonist/killer [K14021]
* SLC45A3 (123627112): solute carrier family 45 member 3 [K15379]
* IRS1 (123643492): insulin receptor substrate 1 [K16172]
* BCL2L11 (123637184): bcl-2-like protein 11 isoform X1 [K16341]
* THBS1 (123621930): thrombospondin-1 [K16857]
* PDCD4 (123650226): programmed cell death protein 4 [K16865]
* TIMP3 (123639328): metalloproteinase inhibitor 3 [K16866]
* SPRY2 (123649119): protein sprouty homolog 2 [K17383]
* PDGFB (123639237): platelet-derived growth factor subunit B isoform X1 [K17386]
* KIF23 (123623504): kinesin-like protein KIF23 isoform X1 [K17387]
* CDCA5 (123641392): sororin [K17390]
* 123642159: sororin [K17390]
* IGF2BP1 (123620750): insulin-like growth factor 2 mRNA-binding protein 1 [K17391]
* DNMT3A (123636676): DNA (cytosine-5)-methyltransferase 3A isoform X1 [K17398; EC 2.1.1.37]
* ZFPM2 (123644699): zinc finger protein ZFPM2 [K17442]
* SHC4 (123622389): SHC-transforming protein 4 [K17449]
* E2F1 (123622430): transcription factor E2F1 isoform X1 [K17454]
* BMF (123623972): Bcl-2-modifying factor [K17460]
* RECK (123646136): reversion-inducing-cysteine-rich protein with kazal motifs [K17461]
* PRKCE (123636878): protein kinase C epsilon type isoform X1 [K18050; EC 2.7.11.13]
* PRKCB (123632490): protein kinase C beta type isoform X1 [K19662; EC 2.7.11.13]
* PRKCG (123624654): LOW QUALITY PROTEIN: protein kinase C gamma type [K19663; EC 2.7.11.13]
* NOTCH2 (123633857): Notch 2 [K20994]
* NOTCH3 (123636831): Notch 3 [K20995]
* NOTCH4 (123631785): Notch 4 [K20996]
* FSCN1 (123631526): fascin [K23551]
* ZEB2 (123643735): zinc finger E-box-binding homeobox 2 isoform X1 [K23560]
* SOX4 (123638328): transcription factor SOX-4 [K23581]
* 123623006: forkhead box protein P1 isoform X1 [K23582]
